Organism: Iocasia frigidifontis. Proteins placed by automatic annotation (unreviewed entries).

Sub-pathway: nicotinate D-ribonucleotide from nicotinate
Step 1 of 1: nicotinate phosphoribosyltransferase (EC 6.3.4.21). Genes: GM661_12240 (A0A8A7KG53)
  5-phospho-alpha-D-ribose 1-diphosphate + nicotinate + ATP + H2O = nicotinate beta-D-ribonucleotide + ADP + phosphate + diphosphate [RHEA:36163]

Sub-pathway: deamido-NAD(+) from nicotinate D-ribonucleotide
Step 1 of 1: nicotinate-nucleotide adenylyltransferase (EC 2.7.7.18). Genes: nadD (GM661_06510, A0A8A7K8X8)
  nicotinate beta-D-ribonucleotide + ATP + H(+) = deamido-NAD(+) + diphosphate [RHEA:22860]

Sub-pathway: NAD(+) from deamido-NAD(+) (L-Gln route)
Step 1 of 1: NAD(+) synthase (glutamine-hydrolyzing) (EC 6.3.5.1). Genes: nadE (GM661_03945, A0A8A7KC77)
  deamido-NAD(+) + L-glutamine + ATP + H2O = L-glutamate + AMP + diphosphate + NAD(+) + H(+) [RHEA:24384]

Pathway: NAD(+) biosynthesis (cofactor biosynthesis) in Iocasia frigidifontis.
